UDP-N-acetyl-alpha-D-glucosamine biosynthesis in Tuber magnatum

Class: Nucleotide-sugar biosynthesis. Proteins placed by automatic annotation (unreviewed entries).

Sub-pathway: N-acetyl-alpha-D-glucosamine 1-phosphate from alpha-D-glucosamine 6-phosphate (route I)
Step 1 of 2: glucosamine-phosphate N-acetyltransferase (EC 2.3.1.4). Genes: C7212DRAFT_182152 (A0A317SV98)
  D-glucosamine 6-phosphate + acetyl-CoA = N-acetyl-D-glucosamine 6-phosphate + CoA + H(+) [RHEA:10292]
Step 2 of 2: phosphoacetylglucosamine mutase (EC 5.4.2.3). Genes: C7212DRAFT_280301 (A0A317SR87)
  N-acetyl-alpha-D-glucosamine 1-phosphate = N-acetyl-D-glucosamine 6-phosphate [RHEA:23804]

Sub-pathway: alpha-D-glucosamine 6-phosphate from D-fructose 6-phosphate
Step 1 of 1: glutamine--fructose-6-phosphate transaminase (isomerizing) (EC 2.6.1.16). Genes: C7212DRAFT_318526 (A0A317SNZ9)
  D-fructose 6-phosphate + L-glutamine = D-glucosamine 6-phosphate + L-glutamate [RHEA:13237]

Not placed at a step:
Other members. Genes: C7212DRAFT_69919 (A0A317SCA2)
